A KEGG organism pathway
Organism: Enterococcus durans (Prokaryotes > Bacteria > Bacilli > Enterococcus)
Projected from a reference pathway through KEGG orthologs, so not all of it need apply to this organism.
Only part of this genome's gene assignments is listed here.

[Reactions]
* Chloroacetic acid => Glycolate. Chloroacetic acid + H2O <=> Glycolate + Hydrochloric acid (R05287, EC 3.8.1.2). Catalysed by 2-haloacid dehalogenase: LIU_00405.
* 4-Chlorocatechol => 5-Chloro-2-hydroxymuconic semialdehyde. 4-Chlorocatechol + Oxygen <=> 5-Chloro-2-hydroxymuconic semialdehyde (R05406, EC 1.13.11.2). Catalysed by catechol 2,3-dioxygenase: LIU_04025.

This pathway is Chlorocyclohexane and chlorobenzene degradation - Enterococcus durans.
KEGG pathway edu00361
Class: Metabolism > Xenobiotics biodegradation and metabolism
